# Protein homeostasis > protein quality control > mitochondrial Hsp70 chaperone system > chaperone (mtHsc70)

Organism: Punica granatum
Source: MapMan bin assignment (PLAZA 5.0)

Genes assigned to this bin (3):
- PGR142G0450
- PGR042G2214
- PGR102G0658

Identifier: 19.1.3.1
Parent bin: Protein homeostasis > protein quality control > mitochondrial Hsp70 chaperone system
